Organism: Actinomadura mexicana. Proteins placed by automatic annotation (unreviewed entries).

Other members. Genes: SAMN06265355_11610 (A0A239DYQ8)

Pathway: LPS core biosynthesis (bacterial outer membrane biogenesis) in Actinomadura mexicana.
